Organism: Eragrostis curvula
Source: MapMan bin assignment (PLAZA 5.0)

Genes assigned to this bin (4):
EJB05_43473, EJB05_19820, EJB05_52835, EJB05_38868

MapMan bin: Phytohormone action > signalling peptides > CRP (cysteine-rich-peptide) category > RALF/RALFL-peptide activity > receptor CrRLK1L chaperone (LLG)
Identifier: 11.10.2.4.3
Parent bin: Phytohormone action > signalling peptides > CRP (cysteine-rich-peptide) category > RALF/RALFL-peptide activity
